Gut microbiome atlas model msp_0735: Ascorbate and aldarate metabolism
Organism: Monoglobus pectinilyticus (metagenomic species pangenome msp_0735)
6 reactions.
The model file names no subsystems; reactions are grouped by the subsystem or pathway that their identifiers have in BiGG, VMH, KEGG or MetaCyc, so a group may be only a fragment of its pathway.

1. L-Arabinono-1,4-lactone lactonohydrolase (rxn01830), EC 3.1.1.15
   H2O + L-Arabinono-1,4-lactone -> H+ + L-Arabinonate  (cytosol)

2. L-Gulono-1,4-lactone lactonohydrolase (rxn02100), EC 3.1.1.17, 3.1.1.25
   H2O + L-Gulonolactone -> H+ + Gulonate  (cytosol)

3. D-Glucuronolactone:NAD+ oxidoreductase (rxn02122), EC 1.2.1.3
   2 H2O + NAD + Glucurone -> NADH + 3 H+ + D-Glucarate  (cytosol)

4. L-Dehydroascorbate lactonohydrolase (rxn03275), EC 3.1.1.17
   H2O + Dehydroascorbate -> H+ + 2,3-Dioxo-L-gulonate  (cytosol)

5. rxn07486, EC 2.7.1.69
   L-Ascorbate + H+ + Protein N-pros-phosphohistidine -> Protein histidine + L-Ascorbate 6-phosphate  (cytosol)

6. rxn07489, EC 3.1.3.-
   H2O + L-Galactose 1-phosphate -> Phosphate + H+ + L-Galactose  (cytosol)